O-Antigen nucleotide sugar biosynthesis - Paracoccus fistulariae
KEGG pathway pfis00541
Organism: Paracoccus fistulariae (Prokaryotes > Bacteria > Alphaproteobacteria > Paracoccus)
The steps and any description are KEGG's general ones. This genome's genes are matched to them by orthology.
Only part of this genome's gene assignments is listed here.
Class: Metabolism > Glycan biosynthesis and metabolism

dTDP-L-Rha biosynthesis, Glc-1P => dTDP-L-Rha (module M00793, complete in this genome):
Step 1: D-Glucose 1-phosphate => dTDP-glucose. dTTP + D-Glucose 1-phosphate <=> Diphosphate + dTDP-glucose (R02328, EC 2.7.7.24). Catalysed by glucose-1-phosphate thymidylyltransferase: rfbA (JHX87_13275).
Step 2: dTDP-glucose => dTDP-4-oxo-6-deoxy-D-glucose. dTDP-glucose <=> dTDP-4-oxo-6-deoxy-D-glucose + H2O (R06513, EC 4.2.1.46). Catalysed by dTDP-glucose 4,6-dehydratase: rfbB (JHX87_13265).
Step 3: dTDP-4-oxo-6-deoxy-D-glucose <=> dTDP-4-dehydro-beta-L-rhamnose (R06514, EC 5.1.3.13). Catalysed by dTDP-4-dehydrorhamnose 3,5-epimerase: rfbC (JHX87_13260).
Step 4: dTDP-4-dehydro-beta-L-rhamnose => dTDP-L-rhamnose. dTDP-L-rhamnose + NADP+ <=> dTDP-4-dehydro-beta-L-rhamnose + NADPH + H+ (R02777, EC 1.1.1.133). Catalysed by dTDP-4-dehydrorhamnose reductase: rfbD (JHX87_13270).

UDP-ManNAcA biosynthesis, UDP-GlcNAc => UDP-ManNAcA (module M01014, complete in this genome):
Step 1: UDP-N-acetyl-alpha-D-glucosamine <=> UDP-N-acetyl-D-mannosamine (R00420, EC 5.1.3.14). Catalysed by UDP-N-acetylglucosamine 2-epimerase (non-hydrolysing): wecB (JHX87_18100).
Step 2: UDP-N-acetyl-D-mannosamine => UDP-N-acetyl-D-mannosaminouronate. UDP-N-acetyl-D-mannosamine + 2 NAD+ + H2O <=> UDP-N-acetyl-D-mannosaminouronate + 2 NADH + 2 H+ (R03317, EC 1.1.1.336). Catalysed by UDP-N-acetyl-D-mannosaminuronic acid dehydrogenase: wecC (JHX87_18105).

CMP-KDO biosynthesis, ribulose-5P => CMP-KDO (module M00063, partly present):
Step 1: D-Ribulose 5-phosphate <=> D-Arabinose 5-phosphate. Reaction R01530.
Step 2: D-Arabinose 5-phosphate => 3-Deoxy-D-manno-octulosonate 8-phosphate. 3-Deoxy-D-manno-octulosonate 8-phosphate + Orthophosphate <=> Phosphoenolpyruvate + D-Arabinose 5-phosphate + H2O (R03254, EC 2.5.1.55). Catalysed by 2-dehydro-3-deoxyphosphooctonate aldolase (KDO 8-P synthase): kdsA (JHX87_06305).
Step 3: 3-Deoxy-D-manno-octulosonate 8-phosphate => 3-Deoxy-D-manno-octulosonate. Reaction R03350.
Step 4: 3-Deoxy-D-manno-octulosonate => CMP-3-deoxy-D-manno-octulosonate. CTP + 3-Deoxy-D-manno-octulosonate <=> Diphosphate + CMP-3-deoxy-D-manno-octulosonate (R03351, EC 2.7.7.38). Catalysed by 3-deoxy-manno-octulosonate cytidylyltransferase (CMP-KDO synthetase): JHX87_13015.

Further reactions:
* UDP-glucose => UDP-glucuronate. UDP-glucose + H2O + 2 NAD+ <=> UDP-glucuronate + 2 NADH + 2 H+ (R00286, EC 1.1.1.22). Catalysed by UDPglucose 6-dehydrogenase: JHX87_05685.
* D-Mannose 1-phosphate <=> GDP-mannose. GTP + D-Mannose 1-phosphate <=> Diphosphate + GDP-mannose (R00885, EC 2.7.7.13). Catalysed by mannose-1-phosphate guanylyltransferase / mannose-6-phosphate isomerase: JHX87_03970.
* D-Glucose 1-phosphate <=> UDP-glucose. UTP + D-Glucose 1-phosphate <=> Diphosphate + UDP-glucose (R00289, EC 2.7.7.9). Catalysed by UTP--glucose-1-phosphate uridylyltransferase: JHX87_13020.
* N-Acetyl-alpha-D-glucosamine 1-phosphate => UDP-N-acetyl-alpha-D-glucosamine. UTP + N-Acetyl-alpha-D-glucosamine 1-phosphate <=> Diphosphate + UDP-N-acetyl-alpha-D-glucosamine (R00416, EC 2.7.7.23). Catalysed by bifunctional UDP-N-acetylglucosamine pyrophosphorylase / glucosamine-1-phosphate N-acetyltransferase: glmU (JHX87_04190).

Modules complete in this genome:
* dTDP-L-Rha biosynthesis, Glc-1P => dTDP-L-Rha (M00793)
* UDP-ManNAcA biosynthesis, UDP-GlcNAc => UDP-ManNAcA (M01014)
